# External stimuli response > virus > tobamovirus multiplication

Organism: Zoysia japonica ssp. nagirizaki
Source: MapMan bin assignment (PLAZA 5.0)

External stimuli response > virus > tobamovirus multiplication > replication host factor (TOM1) (2):
- Zjn_sc00102.1.g01080.1.am.mkhc
- Zjn_sc00162.1.g00170.1.sm.mkhc

External stimuli response > virus > tobamovirus multiplication > replication host factor (TOM2B) (1):
- Zjn_sc00059.1.g00940.1.sm.mkhc

External stimuli response > virus > tobamovirus multiplication > small GTPase (ARL8) (2):
Zjn_sc00002.1.g11310.1.sm.mkhc, Zjn_sc00003.1.g09020.1.sm.mkhc

Identifier: 26.11.2
Parent bin: External stimuli response > virus
Child terms with annotated genes: External stimuli response > virus > tobamovirus multiplication > replication host factor (TOM1) (2); External stimuli response > virus > tobamovirus multiplication > replication host factor (TOM2B) (1); External stimuli response > virus > tobamovirus multiplication > small GTPase (ARL8) (2)
